# Protein homeostasis > ubiquitin-proteasome system > ubiquitin-fold protein conjugation > ubiquitin conjugation (ubiquitylation) > regulatory protein (DA1) of ubiquitin receptor activity

Organism: Solanum lycopersicum
Source: MapMan bin assignment (MapMan store resource 539)

Genes assigned to this bin (5):
- LOC101250745 (protein DA1)
- LOC101247614 (protein DA1)
- LOC101250801 (protein DA1-related 2)
- Solyc03g079910
- LOC101261676 (protein DA1-related 1)

Identifier: 19.2.2.1.6
Parent bin: Protein homeostasis > ubiquitin-proteasome system > ubiquitin-fold protein conjugation > ubiquitin conjugation (ubiquitylation)
